Transport, extracellular in Enterococcus faecium ERR2221216 (part 2 of 2)
Subsystem of AGORA2 Enterococcus faecium ERR2221216, a genome-scale metabolic model of Enterococcus faecium ERR2221216, version 2.01. It holds 141 reactions and 163 genes.

reaction | equation | compartment | EC | gene rule | PMID
Glycyl-L-glutamate transport via ABC system | ATP [cytosol] + Glycyl-L-glutamate [extracellular space] + H2O [cytosol] → ADP [cytosol] + Glycyl-L-glutamate [cytosol] + H+ [cytosol] + phosphate [cytosol] | several | - | (ERR2221216.contigs.RAST.CDS.1362 or ERR2221216.contigs.RAST.CDS.1651 or ERR2221216.contigs.RAST.CDS.1231) or (ERR2221216.contigs.RAST.CDS.1649 or ERR2221216.contigs.RAST.CDS.1360 or ERR2221216.contigs.RAST.CDS.1233) or (ERR2221216.contigs.RAST.CDS.1361 or ERR2221216.contigs.RAST.CDS.1652 or ERR2221216.contigs.RAST.CDS.1232) or (ERR2221216.contigs.RAST.CDS.1358 or ERR2221216.contigs.RAST.CDS.1236 or ERR2221216.contigs.RAST.CDS.1648) | -
Transport of Glycylleucine by the Apical Pept1 Amino Acid Transporters | Glycylleucine [extracellular space] + H+ [extracellular space] → Glycylleucine [cytosol] + H+ [cytosol] | several | - | (ERR2221216.contigs.RAST.CDS.1231 or ERR2221216.contigs.RAST.CDS.1651 or ERR2221216.contigs.RAST.CDS.1362) or (ERR2221216.contigs.RAST.CDS.1649 or ERR2221216.contigs.RAST.CDS.1360 or ERR2221216.contigs.RAST.CDS.1233) or (ERR2221216.contigs.RAST.CDS.1232 or ERR2221216.contigs.RAST.CDS.1361 or ERR2221216.contigs.RAST.CDS.1652) or (ERR2221216.contigs.RAST.CDS.1648 or ERR2221216.contigs.RAST.CDS.1358 or ERR2221216.contigs.RAST.CDS.1236) | -
Glycyl-L-methionine transport via ABC system | ATP [cytosol] + Glycyl-L-methionine [extracellular space] + H2O [cytosol] → ADP [cytosol] + Glycyl-L-methionine [cytosol] + H+ [cytosol] + phosphate [cytosol] | several | - | (ERR2221216.contigs.RAST.CDS.1231 or ERR2221216.contigs.RAST.CDS.1651 or ERR2221216.contigs.RAST.CDS.1362) or (ERR2221216.contigs.RAST.CDS.1233 or ERR2221216.contigs.RAST.CDS.1360 or ERR2221216.contigs.RAST.CDS.1649) or (ERR2221216.contigs.RAST.CDS.1361 or ERR2221216.contigs.RAST.CDS.1652 or ERR2221216.contigs.RAST.CDS.1232) or (ERR2221216.contigs.RAST.CDS.1236 or ERR2221216.contigs.RAST.CDS.1358 or ERR2221216.contigs.RAST.CDS.1648) | -
Glycyl-L-phenylalanine transport via ABC system | ATP [cytosol] + Glycylphenylalanine [extracellular space] + H2O [cytosol] → ADP [cytosol] + Glycylphenylalanine [cytosol] + H+ [cytosol] + phosphate [cytosol] | several | - | (ERR2221216.contigs.RAST.CDS.1231 or ERR2221216.contigs.RAST.CDS.1651 or ERR2221216.contigs.RAST.CDS.1362) or (ERR2221216.contigs.RAST.CDS.1233 or ERR2221216.contigs.RAST.CDS.1649 or ERR2221216.contigs.RAST.CDS.1360) or (ERR2221216.contigs.RAST.CDS.1361 or ERR2221216.contigs.RAST.CDS.1652 or ERR2221216.contigs.RAST.CDS.1232) or (ERR2221216.contigs.RAST.CDS.1648 or ERR2221216.contigs.RAST.CDS.1358 or ERR2221216.contigs.RAST.CDS.1236) | -
Glycyl-L-proline transport via ABC system | ATP [cytosol] + Glycylproline [extracellular space] + H2O [cytosol] → ADP [cytosol] + Glycylproline [cytosol] + H+ [cytosol] + phosphate [cytosol] | several | - | (ERR2221216.contigs.RAST.CDS.1362 or ERR2221216.contigs.RAST.CDS.1651 or ERR2221216.contigs.RAST.CDS.1231) or (ERR2221216.contigs.RAST.CDS.1360 or ERR2221216.contigs.RAST.CDS.1649 or ERR2221216.contigs.RAST.CDS.1233) or (ERR2221216.contigs.RAST.CDS.1232 or ERR2221216.contigs.RAST.CDS.1652 or ERR2221216.contigs.RAST.CDS.1361) or (ERR2221216.contigs.RAST.CDS.1648 or ERR2221216.contigs.RAST.CDS.1236 or ERR2221216.contigs.RAST.CDS.1358) | -
Glycyl-L-tyrosine transport via ABC system | ATP [cytosol] + Glycyl-L-tyrosine [extracellular space] + H2O [cytosol] → ADP [cytosol] + Glycyl-L-tyrosine [cytosol] + H+ [cytosol] + phosphate [cytosol] | several | - | (ERR2221216.contigs.RAST.CDS.1362 or ERR2221216.contigs.RAST.CDS.1231 or ERR2221216.contigs.RAST.CDS.1651) or (ERR2221216.contigs.RAST.CDS.1233 or ERR2221216.contigs.RAST.CDS.1649 or ERR2221216.contigs.RAST.CDS.1360) or (ERR2221216.contigs.RAST.CDS.1361 or ERR2221216.contigs.RAST.CDS.1652 or ERR2221216.contigs.RAST.CDS.1232) or (ERR2221216.contigs.RAST.CDS.1236 or ERR2221216.contigs.RAST.CDS.1358 or ERR2221216.contigs.RAST.CDS.1648) | -
Glycine Reversible Transport via Proton Symport | Glycine [extracellular space] + H+ [extracellular space] ⇌ Glycine [cytosol] + H+ [cytosol] | several | - | ERR2221216.contigs.RAST.CDS.2384 or ERR2221216.contigs.RAST.CDS.1012 | -
H2O Transport via Diffusion | H2O [extracellular space] ⇌ H2O [cytosol] | several | - | - | -
Heme transport via ABC system | ATP [cytosol] + H2O [cytosol] + Protoheme [extracellular space] → ADP [cytosol] + H+ [cytosol] + Protoheme [cytosol] + phosphate [cytosol] | several | 3.6.3.41 | - | -
Mercury (Hg+2) ABC transporter | ATP [cytosol] + H2O [cytosol] + Hg2+ [cytosol] → ADP [cytosol] + H+ [cytosol] + Hg2+ [extracellular space] + phosphate [cytosol] | several | - | ERR2221216.contigs.RAST.CDS.609 or ERR2221216.contigs.RAST.CDS.2490 or ERR2221216.contigs.RAST.CDS.1311 or ERR2221216.contigs.RAST.CDS.1317 or ERR2221216.contigs.RAST.CDS.1316 | -
L-histidine reversible transport via proton symport | H+ [extracellular space] + L-histidine [extracellular space] ⇌ H+ [cytosol] + L-histidine [cytosol] | several | - | - | -
Hypoxanthine Transport | Hypoxanthine [extracellular space] ⇌ Hypoxanthine [cytosol] | several | - | ERR2221216.contigs.RAST.CDS.616 or ERR2221216.contigs.RAST.CDS.986 | -
L-isoleucine reversible transport via proton symport | H+ [extracellular space] + L-isoleucine [extracellular space] ⇌ H+ [cytosol] + L-isoleucine [cytosol] | several | - | ERR2221216.contigs.RAST.CDS.2382 or ERR2221216.contigs.RAST.CDS.2357 | -
Lactose transport via PEP:Pyr PTS | Lactose [extracellular space] + Phosphoenolpyruvate [cytosol] → Lactose 6-phosphate [cytosol] + Pyruvate [cytosol] | several | 2.8.3.1 | ERR2221216.contigs.RAST.CDS.126 or ERR2221216.contigs.RAST.CDS.127 or ERR2221216.contigs.RAST.CDS.126 | -
lactose transport via ABC system (import) | ATP [cytosol] + H2O [cytosol] + Lactose [extracellular space] → ADP [cytosol] + H+ [cytosol] + Lactose [cytosol] + phosphate [cytosol] | several | - | unknown gene and ERR2221216.contigs.RAST.CDS.2034 and ERR2221216.contigs.RAST.CDS.62 | -
Lactose transport via proton symport | H+ [extracellular space] + Lactose [extracellular space] ⇌ H+ [cytosol] + Lactose [cytosol] | several | - | ERR2221216.contigs.RAST.CDS.1256 | -
L-leucine reversible transport via proton symport | H+ [extracellular space] + L-leucine [extracellular space] ⇌ H+ [cytosol] + L-leucine [cytosol] | several | - | ERR2221216.contigs.RAST.CDS.2357 or ERR2221216.contigs.RAST.CDS.2382 | -
L-Lactate Reversible Transport via Proton Symport | H+ [extracellular space] + L-lactate [extracellular space] ⇌ H+ [cytosol] + L-lactate [cytosol] | several | - | - | -
maltohexaose transport via ABC system | ATP [cytosol] + H2O [cytosol] + Maltohexaose [extracellular space] → ADP [cytosol] + H+ [cytosol] + Maltohexaose [cytosol] + phosphate [cytosol] | several | - | (ERR2221216.contigs.RAST.CDS.916 or ERR2221216.contigs.RAST.CDS.2585) or ERR2221216.contigs.RAST.CDS.2586 or ERR2221216.contigs.RAST.CDS.2584 | -
Maltotriose transport via ABC system | ATP [cytosol] + H2O [cytosol] + maltotriose [extracellular space] → ADP [cytosol] + H+ [cytosol] + maltotriose [cytosol] + phosphate [cytosol] | several | 3.6.3 | (ERR2221216.contigs.RAST.CDS.2585 or ERR2221216.contigs.RAST.CDS.916) and ERR2221216.contigs.RAST.CDS.2586 and unknown gene and ERR2221216.contigs.RAST.CDS.2584 | -
maltose transport via ABC system | ATP [cytosol] + H2O [cytosol] + Maltose [extracellular space] → ADP [cytosol] + H+ [cytosol] + Maltose [cytosol] + phosphate [cytosol] | several | 3.6.3.19 | (ERR2221216.contigs.RAST.CDS.809 and ERR2221216.contigs.RAST.CDS.810 and ERR2221216.contigs.RAST.CDS.808) or ERR2221216.contigs.RAST.CDS.1219 or (unknown gene and ERR2221216.contigs.RAST.CDS.62 and ERR2221216.contigs.RAST.CDS.2034) or (ERR2221216.contigs.RAST.CDS.2586 and (ERR2221216.contigs.RAST.CDS.2585 or ERR2221216.contigs.RAST.CDS.916) and ERR2221216.contigs.RAST.CDS.2584) | -
maltose transport via PEP:Pyr PTS | Maltose [extracellular space] + Phosphoenolpyruvate [cytosol] → Maltose 6-phosphate [cytosol] + Pyruvate [cytosol] | several | - | ERR2221216.contigs.RAST.CDS.581 and (ERR2221216.contigs.RAST.CDS.149 or ERR2221216.contigs.RAST.CDS.2823) and (ERR2221216.contigs.RAST.CDS.149 or ERR2221216.contigs.RAST.CDS.2823) and unknown gene | -
mannotriose transport via ABC transporter | ATP [cytosol] + H2O [cytosol] + mannotriose (beta-1,4) [extracellular space] → ADP [cytosol] + H+ [cytosol] + mannotriose (beta-1,4) [cytosol] + phosphate [cytosol] | several | - | - | -
mannose transport via ABC transporter | ATP [cytosol] + H2O [cytosol] + D-Mannose [extracellular space] → ADP [cytosol] + H+ [cytosol] + D-Mannose [cytosol] + phosphate [cytosol] | several | - | - | -
D-mannose transport via PEP:Pyr PTS | D-Mannose [extracellular space] + Phosphoenolpyruvate [cytosol] → D-Mannose 6-phosphate [cytosol] + Pyruvate [cytosol] | several | - | (ERR2221216.contigs.RAST.CDS.1778 or ERR2221216.contigs.RAST.CDS.868 or ERR2221216.contigs.RAST.CDS.1207 or ERR2221216.contigs.RAST.CDS.2672) or ((ERR2221216.contigs.RAST.CDS.2675 or ERR2221216.contigs.RAST.CDS.1780 or ERR2221216.contigs.RAST.CDS.1210 or ERR2221216.contigs.RAST.CDS.856) and ERR2221216.contigs.RAST.CDS.581 and (ERR2221216.contigs.RAST.CDS.856 or ERR2221216.contigs.RAST.CDS.665 or ERR2221216.contigs.RAST.CDS.1209 or ERR2221216.contigs.RAST.CDS.1780 or ERR2221216.contigs.RAST.CDS.2674 or ERR2221216.contigs.RAST.CDS.1781) and (ERR2221216.contigs.RAST.CDS.1208 or ERR2221216.contigs.RAST.CDS.869 or ERR2221216.contigs.RAST.CDS.1779 or ERR2221216.contigs.RAST.CDS.856 or ERR2221216.contigs.RAST.CDS.2673) and unknown gene) | -
L-methionyl-L-alanine transport via ABC system | ATP [cytosol] + H2O [cytosol] + L-methionyl-L-alanine [extracellular space] → ADP [cytosol] + H+ [cytosol] + L-methionyl-L-alanine [cytosol] + phosphate [cytosol] | several | - | (ERR2221216.contigs.RAST.CDS.1231 or ERR2221216.contigs.RAST.CDS.1651 or ERR2221216.contigs.RAST.CDS.1362) or (ERR2221216.contigs.RAST.CDS.1233 or ERR2221216.contigs.RAST.CDS.1649 or ERR2221216.contigs.RAST.CDS.1360) or (ERR2221216.contigs.RAST.CDS.1232 or ERR2221216.contigs.RAST.CDS.1361 or ERR2221216.contigs.RAST.CDS.1652) or (ERR2221216.contigs.RAST.CDS.1358 or ERR2221216.contigs.RAST.CDS.1236 or ERR2221216.contigs.RAST.CDS.1648) | -
D-methionine transport via ABC system | ATP [cytosol] + H2O [cytosol] + D-Methionine [extracellular space] → ADP [cytosol] + H+ [cytosol] + D-Methionine [cytosol] + phosphate [cytosol] | several | - | (ERR2221216.contigs.RAST.CDS.1026 or ERR2221216.contigs.RAST.CDS.2082) and (ERR2221216.contigs.RAST.CDS.1027 or ERR2221216.contigs.RAST.CDS.2083) and unknown gene | -
L-methionine S-oxide transport via ABC system | ATP [cytosol] + H2O [cytosol] + L-Methionine Sulfoxide [extracellular space] → ADP [cytosol] + H+ [cytosol] + L-Methionine Sulfoxide [cytosol] + phosphate [cytosol] | several | - | unknown gene and (ERR2221216.contigs.RAST.CDS.2083 or ERR2221216.contigs.RAST.CDS.1027) and (ERR2221216.contigs.RAST.CDS.1026 or ERR2221216.contigs.RAST.CDS.2082) | -
L-methionine R-oxide transport via ABC system | ATP [cytosol] + H2O [cytosol] + L-methionine-R-sulfoxide [extracellular space] → ADP [cytosol] + H+ [cytosol] + L-methionine-R-sulfoxide [cytosol] + phosphate [cytosol] | several | - | (ERR2221216.contigs.RAST.CDS.2082 or ERR2221216.contigs.RAST.CDS.1026) and (ERR2221216.contigs.RAST.CDS.1027 or ERR2221216.contigs.RAST.CDS.2083) and unknown gene | -
L-methionine transport via ABC system | ATP [cytosol] + H2O [cytosol] + L-methionine [extracellular space] → ADP [cytosol] + H+ [cytosol] + L-methionine [cytosol] + phosphate [cytosol] | several | - | unknown gene and (ERR2221216.contigs.RAST.CDS.1026 or ERR2221216.contigs.RAST.CDS.2082) and (ERR2221216.contigs.RAST.CDS.1027 or ERR2221216.contigs.RAST.CDS.2083) | -
Menaquinone Secretion/ Uptake (Menaquinone 8) | Menaquinone 8 [cytosol] ⇌ Menaquinone 8 [extracellular space] | several | - | - | -
mannitol transport via PEP:Pyr PTS | D-Mannitol [extracellular space] + Phosphoenolpyruvate [cytosol] → D-Mannitol 1-phosphate [cytosol] + Pyruvate [cytosol] | several | - | unknown gene and (ERR2221216.contigs.RAST.CDS.412 or ERR2221216.contigs.RAST.CDS.417) and (ERR2221216.contigs.RAST.CDS.417 or ERR2221216.contigs.RAST.CDS.412) and ERR2221216.contigs.RAST.CDS.581 and (ERR2221216.contigs.RAST.CDS.728 or ERR2221216.contigs.RAST.CDS.411 or ERR2221216.contigs.RAST.CDS.998 or ERR2221216.contigs.RAST.CDS.415) | -
manganese transport via ABC system | ATP [cytosol] + H2O [cytosol] + Mn2+ [extracellular space] → ADP [cytosol] + H+ [cytosol] + Mn2+ [cytosol] + phosphate [cytosol] | several | 3.6.3.35 | ERR2221216.contigs.RAST.CDS.2009 and ERR2221216.contigs.RAST.CDS.2010 and ERR2221216.contigs.RAST.CDS.2011 and unknown gene | -
manganese transport in via proton symport | H+ [extracellular space] + Mn2+ [extracellular space] → H+ [cytosol] + Mn2+ [cytosol] | several | - | ERR2221216.contigs.RAST.CDS.9 or ERR2221216.contigs.RAST.CDS.2340 | -
Menaquinone 7 secretion | Menaquinone 7 [cytosol] → Menaquinone 7 [extracellular space] | several | - | - | -
Nicotinic acid transport by proton symport reversible | H+ [cytosol] + Nicotinate [cytosol] ⇌ H+ [extracellular space] + Nicotinate [extracellular space] | several | - | - | -
Sodium Proton Antiporter (H:Na Is 1:1) | H+ [extracellular space] + Sodium [cytosol] ⇌ H+ [cytosol] + Sodium [extracellular space] | several | - | (ERR2221216.contigs.RAST.CDS.2568 or ERR2221216.contigs.RAST.CDS.1929) or (unknown gene and (ERR2221216.contigs.RAST.CDS.2568 or ERR2221216.contigs.RAST.CDS.1929)) | -
Transport of Ammonium ion | Ammonium [extracellular space] ⇌ Ammonium [cytosol] | several | 3.2.1.18 | - | -
nitrite transport in via proton symport, reversible | H+ [extracellular space] + Nitrite [extracellular space] ⇌ H+ [cytosol] + Nitrite [cytosol] | several | - | ERR2221216.contigs.RAST.CDS.1616 | -
O2 transport in via diffusion | O2 [extracellular space] → O2 [cytosol] | several | - | - | -
Octadecanoate transport via proton symport | H+ [extracellular space] + octadecanoate (n-C18:0) [extracellular space] → H+ [cytosol] + octadecanoate (n-C18:0) [cytosol] | several | - | - | -
Lead (Pb+2) ABC transporter | ATP [cytosol] + H2O [cytosol] + Lead [cytosol] → ADP [cytosol] + H+ [cytosol] + Lead [extracellular space] + phosphate [cytosol] | several | - | ERR2221216.contigs.RAST.CDS.609 or ERR2221216.contigs.RAST.CDS.2490 or ERR2221216.contigs.RAST.CDS.1311 or ERR2221216.contigs.RAST.CDS.1317 or ERR2221216.contigs.RAST.CDS.1316 | -
L-phenylalanine reversible transport via proton symport | H+ [extracellular space] + L-phenylalanine [extracellular space] ⇌ H+ [cytosol] + L-phenylalanine [cytosol] | several | - | - | -
phosphate transport via ABC system | ATP [cytosol] + H2O [cytosol] + phosphate [extracellular space] → ADP [cytosol] + H+ [cytosol] + 2 phosphate [cytosol] | several | 3.6.3.27 | ERR2221216.contigs.RAST.CDS.2309 and (ERR2221216.contigs.RAST.CDS.2311 or ERR2221216.contigs.RAST.CDS.2310) and (ERR2221216.contigs.RAST.CDS.686 or ERR2221216.contigs.RAST.CDS.2307) and ERR2221216.contigs.RAST.CDS.2308 | -
Pantothenate transport via ECF transporter | ATP [cytosol] + H2O [cytosol] + (R)-Pantothenate [extracellular space] → ADP [cytosol] + H+ [cytosol] + phosphate [cytosol] + (R)-Pantothenate [cytosol] | several | - | - | -
L-proline transport via ABC system | ATP [cytosol] + H2O [cytosol] + L-proline [extracellular space] → ADP [cytosol] + H+ [cytosol] + phosphate [cytosol] + L-proline [cytosol] | several | - | ERR2221216.contigs.RAST.CDS.1887 or ERR2221216.contigs.RAST.CDS.1888 | -
Putrescine-ABC transport | ATP [cytosol] + H2O [cytosol] + Putrescine [extracellular space] → ADP [cytosol] + H+ [cytosol] + phosphate [cytosol] + Putrescine [cytosol] | several | 3.6.3.31 | ERR2221216.contigs.RAST.CDS.1081 and ERR2221216.contigs.RAST.CDS.1078 and ERR2221216.contigs.RAST.CDS.1080 and unknown genes and ERR2221216.contigs.RAST.CDS.1079 | -
Ubiquinone-8 uptake via ABC transporter | ATP [cytosol] + H2O [cytosol] + Ubiquinone-8 [extracellular space] → ADP [cytosol] + H+ [cytosol] + phosphate [cytosol] + Ubiquinone-8 [cytosol] | several | - | - | -
riboflavin transport in via proton symport reversible | H+ [extracellular space] + Riboflavin [extracellular space] ⇌ H+ [cytosol] + Riboflavin [cytosol] | several | - | ERR2221216.contigs.RAST.CDS.1950 | -
salicin transport via PEP:Pyr PTS | Phosphoenolpyruvate [cytosol] + Salicin [extracellular space] → Pyruvate [cytosol] + Salicin 6-phosphate [cytosol] | several | - | ERR2221216.contigs.RAST.CDS.1399 and unknown gene and ERR2221216.contigs.RAST.CDS.1399 and ERR2221216.contigs.RAST.CDS.1399 and ERR2221216.contigs.RAST.CDS.581 | -
D sorbitol transport via PEPPyr PTS | Phosphoenolpyruvate [cytosol] + D-glucitol [extracellular space] → Pyruvate [cytosol] + D-Sorbitol 6-phosphate [cytosol] | several | - | ERR2221216.contigs.RAST.CDS.581 and ERR2221216.contigs.RAST.CDS.428 and unknown genes | -
L-serine reversible transport via proton symport | H+ [extracellular space] + L-serine [extracellular space] ⇌ H+ [cytosol] + L-serine [cytosol] | several | - | ERR2221216.contigs.RAST.CDS.2384 or ERR2221216.contigs.RAST.CDS.1012 | -
Siroheme transport via ABC system | ATP [cytosol] + H2O [cytosol] + Siroheme [extracellular space] → ADP [cytosol] + H+ [cytosol] + phosphate [cytosol] + Siroheme [cytosol] | several | - | - | -
sulfate transport in via proton symport | H+ [extracellular space] + sulfate [extracellular space] ⇌ H+ [cytosol] + sulfate [cytosol] | several | - | ERR2221216.contigs.RAST.CDS.1788 | -
spermidine transport via ABC system | ATP [cytosol] + H2O [cytosol] + Spermidine [extracellular space] → ADP [cytosol] + H+ [cytosol] + phosphate [cytosol] + Spermidine [cytosol] | several | 3.6.3.31 | ERR2221216.contigs.RAST.CDS.1081 and ERR2221216.contigs.RAST.CDS.1078 and ERR2221216.contigs.RAST.CDS.1079 and unknown gene and ERR2221216.contigs.RAST.CDS.1080 and unknown genes | -
succinate transport via proton symport | H+ [extracellular space] + Succinate [extracellular space] ⇌ H+ [cytosol] + Succinate [cytosol] | several | - | - | -
sucrose transport via PEP:Pyr PTS | Phosphoenolpyruvate [cytosol] + Sucrose [extracellular space] → Pyruvate [cytosol] + Sucrose 6-phosphate [cytosol] | several | 2.7.1.69 | ERR2221216.contigs.RAST.CDS.581 and ERR2221216.contigs.RAST.CDS.1039 and unknown gene and ERR2221216.contigs.RAST.CDS.1039 | -
Thiamine Transport in via Proton Antiport | H+ [cytosol] + Thiamin [extracellular space] ⇌ H+ [extracellular space] + Thiamin [cytosol] | several | - | - | -
L-threonine reversible transport via proton symport | H+ [extracellular space] + L-threonine [extracellular space] ⇌ H+ [cytosol] + L-threonine [cytosol] | several | - | - | -
trehalose transport via PEP:Pyr PTS | Phosphoenolpyruvate [cytosol] + Trehalose [extracellular space] → Pyruvate [cytosol] + alpha,alpha-Trehalose 6-phosphate [cytosol] | several | 2.7.1.69 | unknown gene and ERR2221216.contigs.RAST.CDS.1607 and ERR2221216.contigs.RAST.CDS.1607 and ERR2221216.contigs.RAST.CDS.581 | -
L-tryptophan reversible transport via proton symport | H+ [extracellular space] + L-tryptophan [extracellular space] ⇌ H+ [cytosol] + L-tryptophan [cytosol] | several | - | - | -
Tyramine transport in via proton symport reversible | H+ [extracellular space] + Tyramine [extracellular space] ⇌ H+ [cytosol] + Tyramine [cytosol] | several | - | - | -
L-tyrosine reversible transport via proton symport | H+ [extracellular space] + L-tyrosine [extracellular space] ⇌ H+ [cytosol] + L-tyrosine [cytosol] | several | - | - | -
uracil transport in via proton symport | H+ [extracellular space] + uracil [extracellular space] → H+ [cytosol] + uracil [cytosol] | several | - | ERR2221216.contigs.RAST.CDS.2683 | -
L-valine reversible transport via proton symport | H+ [extracellular space] + L-valine [extracellular space] ⇌ H+ [cytosol] + L-valine [cytosol] | several | - | ERR2221216.contigs.RAST.CDS.2382 or ERR2221216.contigs.RAST.CDS.2357 | -
xanthine transport in via proton symport | H+ [extracellular space] + Xanthine [extracellular space] → H+ [cytosol] + Xanthine [cytosol] | several | - | ERR2221216.contigs.RAST.CDS.2544 | -
D-Xylose Reversible Transport | aldehydo-D-xylose [extracellular space] ⇌ aldehydo-D-xylose [cytosol] | several | - | ERR2221216.contigs.RAST.CDS.1253 | -
Major Facilitator(MFS) TCDB:2.A.1.14.6 | Chloride [extracellular space] ⇌ Chloride [cytosol] | several | - | ERR2221216.contigs.RAST.CDS.1295 | -
Copper transport via ABC system | ATP [cytosol] + Cu2+ [extracellular space] + H2O [cytosol] → ADP [cytosol] + Cu2+ [cytosol] + H+ [cytosol] + phosphate [cytosol] | several | 3.6.3.4 | ERR2221216.contigs.RAST.CDS.1316 or ERR2221216.contigs.RAST.CDS.1317 or ERR2221216.contigs.RAST.CDS.1311 or ERR2221216.contigs.RAST.CDS.2490 or ERR2221216.contigs.RAST.CDS.609 | -
Copper export via ATPase | ATP [cytosol] + Cu2+ [cytosol] + H2O [cytosol] → ADP [cytosol] + Cu2+ [extracellular space] + H+ [cytosol] + phosphate [cytosol] | several | 3.6.3, 3.6.3.4 | ERR2221216.contigs.RAST.CDS.1317 or ERR2221216.contigs.RAST.CDS.1316 or ERR2221216.contigs.RAST.CDS.609 or ERR2221216.contigs.RAST.CDS.2490 or ERR2221216.contigs.RAST.CDS.1311 | -
magnesium transport via ABC system | ATP [cytosol] + H2O [cytosol] + magnesium [extracellular space] → ADP [cytosol] + H+ [cytosol] + magnesium [cytosol] + phosphate [cytosol] | several | 3.6.3.2 | - | -
magnesium transport in/out via permease (no H+) | magnesium [cytosol] ⇌ magnesium [extracellular space] | several | - | ERR2221216.contigs.RAST.CDS.140 or ERR2221216.contigs.RAST.CDS.1759 | -
D-ribose transport out via ABC system | ATP [cytosol] + H2O [cytosol] + D-ribose [cytosol] → ADP [cytosol] + H+ [cytosol] + phosphate [cytosol] + D-ribose [extracellular space] | several | - | ERR2221216.contigs.RAST.CDS.2792 and unknown genes | -
D-ribose transport via ABC system | ATP [cytosol] + H2O [cytosol] + D-ribose [extracellular space] → ADP [cytosol] + H+ [cytosol] + phosphate [cytosol] + D-ribose [cytosol] | several | 3.6.3.17 | unknown genes and ERR2221216.contigs.RAST.CDS.2792 | -